Organism: Paludibacterium purpuratum. Proteins placed by automatic annotation (unreviewed entries).

Sub-pathway: CMP-3-deoxy-D-manno-octulosonate from 3-deoxy-D-manno-octulosonate and CTP
Step 1 of 1: 3-deoxy-manno-octulosonate cytidylyltransferase (EC 2.7.7.38). Genes: kdsB (DFP86_103248, A0A4R7B9S7)
  3-deoxy-alpha-D-manno-oct-2-ulosonate + CTP = CMP-3-deoxy-beta-D-manno-octulosonate + diphosphate [RHEA:23448]

Pathway: CMP-3-deoxy-D-manno-octulosonate biosynthesis (nucleotide-sugar biosynthesis) in Paludibacterium purpuratum.
